Organism: Notoacmeibacter marinus. Proteins placed by automatic annotation (unreviewed entries).

Sub-pathway: dTMP from thymine
Step 1 of 2: thymidine phosphorylase (EC 2.4.2.4); pyrimidine-nucleoside phosphorylase (EC 2.4.2.2). Genes: deoA (B7H23_15335, A0A231UUA2)
  thymidine + phosphate = 2-deoxy-alpha-D-ribose 1-phosphate + thymine [RHEA:16037]

Pathway: dTMP biosynthesis via salvage pathway (pyrimidine metabolism) in Notoacmeibacter marinus.
